Myo-inositol degradation into D-glucuronate in Asbolus verrucosus

Class: Polyol metabolism. Proteins placed by automatic annotation (unreviewed entries).

Sub-pathway: D-glucuronate from myo-inositol
Step 1 of 1: inositol oxygenase (EC 1.13.99.1). Genes: BDFB_002140 (A0A482W9X1)
  myo-inositol + O2 = D-glucuronate + H2O + H(+) [RHEA:23696]
